Organism: Thalassospira alkalitolerans. Proteins placed by automatic annotation (unreviewed entries).

Other members. Genes: TALK_16930 (A0A1Y2LAU0)

Pathway: nitrate reduction (assimilation) (nitrogen metabolism) in Thalassospira alkalitolerans.
